Polypeptide chain elongation in Cryptosporangium phraense

Class: Protein biosynthesis. Proteins placed by automatic annotation (unreviewed entries).

Other members. Genes: efp (FL583_28590, A0A545AK90)
